Photosynthesis > photophosphorylation > photosystem II > assembly > assembly factor (HCF243)
Trochodendron aralioides, MapMan bin assignment (PLAZA 5.0)

Identifier: 1.1.1.3.6
Parent bin: Photosynthesis > photophosphorylation > photosystem II > assembly

Genes assigned to this bin (1):
- TAR627G0391
